Base excision repair - Alloacidobacterium dinghuense
KEGG pathway adin03410
Organism: Alloacidobacterium dinghuense (Prokaryotes > Bacteria > Acidobacteriota > Alloacidobacterium)
The steps and any description are KEGG's general ones. This genome's genes are matched to them by orthology.
Class: Genetic Information Processing > Replication and repair

Genes
- nth (H7849_08550): endonuclease III [K10773; EC 3.2.2.-, 4.2.99.18]
- H7849_23885: A/G-specific adenine glycosylase [K03575; EC 3.2.2.31]
- H7849_18585: DNA-3-methyladenine glycosylase [K03652; EC 3.2.2.21]
- H7849_17630: formamidopyrimidine-DNA glycosylase [K10563; EC 3.2.2.23, 4.2.99.18]
- H7849_19230: DNA-formamidopyrimidine glycosylase [K10563; EC 3.2.2.23, 4.2.99.18]
- H7849_25505: Fpg/Nei family DNA glycosylase [K05522; EC 3.2.2.-, 4.2.99.18]
- H7849_21050: DNA-3-methyladenine glycosylase 2 family protein [K01247; EC 3.2.2.21]
- H7849_12005: DNA-3-methyladenine glycosylase I [K01246; EC 3.2.2.20]
- H7849_07375: uracil-DNA glycosylase [K21929; EC 3.2.2.27]
- H7849_07585: uracil-DNA glycosylase [K21929; EC 3.2.2.27]
- xth (H7849_17430): exodeoxyribonuclease III [K01142; EC 3.1.11.2]
- H7849_12870: deoxyribonuclease IV [K01151; EC 3.1.21.2]
- ligA (H7849_20160): NAD-dependent DNA ligase LigA [K01972; EC 6.5.1.2]
